MapMan bin: Amino acid metabolism > aspartate group amino acid biosynthesis
Species: Zea mays
Database: MapMan bin assignment (MapMan store resource 537)
Identifier: 4.2
Parent bin: Amino acid metabolism
Child terms with annotated genes: Amino acid metabolism > aspartate group amino acid biosynthesis > asparagine (16); Amino acid metabolism > aspartate group amino acid biosynthesis > aspartate-derived amino acids (74)

Amino acid metabolism > aspartate group amino acid biosynthesis > asparagine (16):
LOC542435, LOC103645841, Zm00001d031563, Zm00001d031364, LOC100281949, LOC103637177, Zm00001d031403, LOC103644597, Zm00001d031379, LOC100283503, LOC100384172, LOC100280276, LOC100192351, LOC100192350, LOC100279870, LOC100192349

Amino acid metabolism > aspartate group amino acid biosynthesis > aspartate-derived amino acids (74):
LOC103644325, HMT-3, Zm00001d029812, LOC100282341, LOC100384514, MMT1, LOC100194039, LOC103643555, LOC542708, Zm00001d045803, LOC100191523, Zm00001d049837, LOC100191234, Zm00001d013671, LOC100193148, LOC100283397, LOC541942, Zm00001d020581, Zm00001d043628, LOC100216585, LOC103652087, LOC103630689, LOC100272752, LOC100286153, LOC542379,
LOC109940202, LOC541876, LOC100285396, LOC100381801, LOC100272879, IDI2, LOC103628064, LOC100279727, LOC103642691, Zm00001d033030, LOC100280067, LOC100217223, LOC100283445, LOC100273435, LOC100282239, Zm00001d017430, LOC100284799, LOC100192912, LOC541714, LOC100285862, LOC100283015, Zm00001d034921, LOC100193695, LOC541873, LOC100191334,
Zm00001d019074, LOC100273676, LOC111590164, LOC100274341, LOC103652503, LOC100279553, LOC100216919, LOC100273126, LOC100191754, Zm00001d004756, LOC100286299, LOC100281708, LOC103628375, Zm00001d001836, LOC100285340, LOC100273379, LOC100283367, LOC103645417, LOC100281255, LOC100194257, LOC541650, AKHSDH1, LOC100136881, LOC541874
